AGORA2 Paludibacter propionicigenes WB4: Thiamine metabolism
Organism: Paludibacter propionicigenes WB4
3 reactions and 2 genes.
Reactions are grouped by the subsystem they have in other AGORA2 strains.

- ATP + L-cysteine + 1-deoxy-D-xylulose 5-phosphate + L-tyrosine => 4-Hydroxy-benzyl alcohol + 4-Methyl-5-(2-phosphoethyl)-thiazole + L-alanine + AMP + CO2 + H2O + H+ + Diphosphate in the cytoplasm. thiazole phosphate synthesis, encoded by PALPR_RS07940 and unknown genes.
- ATP + Thiamin => ADP + H+ + Thiamin monophosphate in the cytoplasm. thiamine kinase (EC 2.7.1.89), no gene assigned.
- ATP + Thiamin monophosphate => ADP + Thiamine diphosphate in the cytoplasm. thiamine-phosphate kinase (EC 2.7.4.16), encoded by PALPR_RS11070.